Organism: Bacteriovorax stolpii. Proteins placed by automatic annotation (unreviewed entries).

Other members. Genes: C0V70_08865 (A0A2K9NTZ4)

Pathway: GMP biosynthesis via salvage pathway (purine metabolism) in Bacteriovorax stolpii.
